Organism: Jiangella ureilytica. Proteins placed by automatic annotation (unreviewed entries).

Other members. Genes: pafA (E1212_09620, A0A4R4RSQ3)

Pathway: protein pupylation (protein modification) in Jiangella ureilytica.
